Organism: Plenodomus lingam JN3. Proteins placed by automatic annotation (unreviewed entries).

Sub-pathway: CO(2) and NH(3) from urea (urease route)
Step 1 of 1: urease (EC 3.5.1.5). Genes: LEMA_P089670.1 (E5A2C3)
  urea + 2 H2O + H(+) = hydrogencarbonate + 2 NH4(+) [RHEA:20557]

Pathway: urea degradation (nitrogen metabolism) in Plenodomus lingam JN3.
